Organism: Glycine max
Source: MapMan bin assignment (PLAZA 5.0)

Genes assigned to this bin (14):
LOC100791307, LOC100800013, LOC100803306, LOC100814953, YSL1, LOC100820417, LOC100807763, LOC100799897, LOC100810191, LOC100797196, LOC100795669, LOC100791835, LOC100785643, LOC100782700

MapMan bin: Nutrient uptake > metal homeostasis > iron > chelation-based strategy uptake > ferric cation-chelator transporter (YSL)
Identifier: 25.4.2.2.2
Parent bin: Nutrient uptake > metal homeostasis > iron > chelation-based strategy uptake
